Novobiocin biosynthesis - Cupriavidus sp. USMAHM13
KEGG pathway ccup00401
Organism: Cupriavidus sp. USMAHM13 (Prokaryotes > Bacteria > Betaproteobacteria > Cupriavidus)
Projected from a reference pathway through KEGG orthologs, so not all of it need apply to this organism.
Class: Metabolism > Biosynthesis of other secondary metabolites

Reactions
L-Tyrosine <=> 3-(4-Hydroxyphenyl)pyruvate. L-Tyrosine + 2-Oxoglutarate <=> 3-(4-Hydroxyphenyl)pyruvate + L-Glutamate (R00734, EC 2.6.1.1, 2.6.1.57, 2.6.1.9). Catalysed by aspartate aminotransferase: BKK81_11080, BKK81_05735, BKK81_29235; histidinol-phosphate aminotransferase: BKK81_00125, BKK81_18490, BKK81_07055; aromatic-amino-acid transaminase: BKK81_08595, BKK81_32090.
Prephenate => 3-(4-Hydroxyphenyl)pyruvate. Prephenate + NAD+ <=> 3-(4-Hydroxyphenyl)pyruvate + CO2 + NADH + H+ (R01728, EC 1.3.1.12). Catalysed by prephenate dehydrogenase: BKK81_07060.
